Organism: Paracandidimonas soli. Proteins placed by automatic annotation (unreviewed entries).

Sub-pathway: L-glutamate from L-proline
Step 2 of 2: L-glutamate gamma-semialdehyde dehydrogenase (EC 1.2.1.88); proline dehydrogenase (EC 1.5.5.2). Genes: EV686_103288 (A0A4R3V6Q8)
  L-glutamate 5-semialdehyde + NAD(+) + H2O = L-glutamate + NADH + 2 H(+) [RHEA:30235]
  L-proline + a quinone = (S)-1-pyrroline-5-carboxylate + a quinol + H(+) [RHEA:23784]

Pathway: L-proline degradation into L-glutamate (amino-acid degradation) in Paracandidimonas soli.
